NODAL
Organism: Macaca mulatta

Receptors in cell-cell communication lists:
ACVR1B: listed by ConnectomeDB2025; inferred from the human pair; PMID 11485994, 11952836
ACVR1C: listed by ConnectomeDB2025; inferred from the human pair; PMID 11485994, 12606401
ACVR2A: listed by ConnectomeDB2025; inferred from the human pair; PMID 11952836
ACVR2B: listed by ConnectomeDB2025; inferred from the human pair; PMID 11485994, 11952836
BMPR2: listed by ConnectomeDB2025; inferred from the human pair; PMID 35643319